Hydrogen sulfide biosynthesis in Haliangium ochraceum DSM 14365

Class: Sulfur metabolism. Proteins placed by automatic annotation (unreviewed entries).

Sub-pathway: sulfite from sulfate
Step 2 of 3: adenylyl-sulfate kinase (EC 2.7.1.25). Genes: cysC (Hoch_3187, D0LSJ0)
  adenosine 5'-phosphosulfate + ATP = 3'-phosphoadenylyl sulfate + ADP + H(+) [RHEA:24152]
